Organism: Amanita muscaria Koide BX008. Proteins placed by automatic annotation (unreviewed entries).

Sub-pathway: acetoacetate from (S)-3-hydroxy-3-methylglutaryl-CoA
Step 1 of 1: hydroxymethylglutaryl-CoA lyase (EC 4.1.3.4). Genes: M378DRAFT_176592 (A0A0C2XHE9)
  (3S)-3-hydroxy-3-methylglutaryl-CoA = acetoacetate + acetyl-CoA [RHEA:24404]

Pathway: (S)-3-hydroxy-3-methylglutaryl-CoA degradation (metabolic intermediate metabolism) in Amanita muscaria Koide BX008.
